Cofactor and Prosthetic Group Biosynthesis in Janibacter indicus CGMCC 1 12511
Subsystem of EMBL GEMs Janibacter indicus CGMCC 1 12511, a genome-scale metabolic model of Janibacter indicus CGMCC 1 12511. It holds 109 reactions and 97 genes.
The model file names no subsystems; reactions are grouped by the subsystem or pathway that their identifiers have in BiGG, VMH, KEGG or MetaCyc, so a group may be only a fragment of its pathway.

1. 4-amino-4-deoxychorismate synthase, EC 2.6.1.85
   Chorismate + L-Glutamine → 4-amino-4-deoxychorismate + L-Glutamate  (cytosol)
   Genes: WP_084450947.1 and WP_084452698.1

2. 4-aminobenzoate synthase, EC 4.1.3.38
   4-amino-4-deoxychorismate → 4-Aminobenzoate + H+ + Pyruvate  (cytosol)
   Genes: WP_084451790.1

3. 1-deoxy-D-xylulose 5-phosphate synthase, EC 2.2.1.7
   Glyceraldehyde 3-phosphate + H+ + Pyruvate → CO2 + 1-deoxy-D-xylulose 5-phosphate  (cytosol)
   Genes: WP_084450429.1

4. 1-deoxy-D-xylulose reductoisomerase, EC 1.1.1.267
   1-deoxy-D-xylulose 5-phosphate + H+ + NADPH → 2-C-methyl-D-erythritol 4-phosphate + NADP+  (cytosol)
   Genes: WP_084449506.1

5. 2-C-methyl-D-erythritol 4-phosphate cytidylyltransferase, EC 2.7.7.60
   2-C-methyl-D-erythritol 4-phosphate + CTP + H+ → 4-(cytidine 5'-diphospho)-2-C-methyl-D-erythritol + Diphosphate  (cytosol)
   Genes: WP_084451455.1

6. 4-(cytidine 5'-diphospho)-2-C-methyl-D-erythritol kinase, EC 2.7.1.148
   4-(cytidine 5'-diphospho)-2-C-methyl-D-erythritol + ATP → 2-phospho-4-(cytidine 5'-diphospho)-2-C-methyl-D-erythritol + ADP + H+  (cytosol)
   Genes: WP_084452406.1

7. 2-C-methyl-D-erythritol 2,4-cyclodiphosphate synthase, EC 4.6.1.12
   2-phospho-4-(cytidine 5'-diphospho)-2-C-methyl-D-erythritol → 2-C-methyl-D-erythritol 2,4-cyclodiphosphate + CMP  (cytosol)
   Genes: WP_084451453.1

8. 2C-methyl-D-erythritol 2,4 cyclodiphosphate dehydratase
   2-C-methyl-D-erythritol 2,4-cyclodiphosphate + NADH → 1-hydroxy-2-methyl-2-(E)-butenyl 4-diphosphate + H2O + NAD+  (cytosol)
   Genes: WP_084449508.1

9. 1-hydroxy-2-methyl-2-(E)-butenyl 4-diphosphate reductase (dmpp), EC 1.17.1.2
   H+ + 1-hydroxy-2-methyl-2-(E)-butenyl 4-diphosphate + NADH → Dimethylallyl diphosphate + H2O + NAD+  (cytosol)
   Genes: WP_072624705.1 or WP_084450043.1

10. Dimethylallyltranstransferase, EC 2.5.1.1
   Dimethylallyl diphosphate + Isopentenyl diphosphate → Geranyl diphosphate + Diphosphate  (cytosol)
   Genes: WP_084449953.1 or WP_084450735.1

11. Geranyltranstransferase, EC 2.5.1.10
   Geranyl diphosphate + Isopentenyl diphosphate → Farnesyl diphosphate + Diphosphate  (cytosol)
   Genes: WP_084449953.1 or WP_084450194.1 or WP_084450735.1

12. Octaprenyl pyrophosphate synthase, EC 2.5.1.90
   Farnesyl diphosphate + 5 Isopentenyl diphosphate → All-trans-Octaprenyl diphosphate + 5 Diphosphate  (cytosol)
   Genes: WP_084449953.1

13. 1,4-dihydroxy-2-naphthoate octaprenyltransferase
   1,4-Dihydroxy-2-naphthoate + All-trans-Octaprenyl diphosphate → 2-Demethylmenaquinone 8 + CO2 + H+ + Diphosphate  (cytosol)
   Genes: WP_072623660.1

14. S-adenosylmethione:2-demethylmenaquinone methyltransferase
   2-Demethylmenaquinone 8 + S-Adenosyl-L-methionine → S-Adenosyl-L-homocysteine + H+ + Menaquinone 8  (cytosol)
   Genes: WP_084449395.1

15. 1-hydroxy-2-methyl-2-(E)-butenyl 4-diphosphate reductase (ipdp), EC 1.17.1.2
   H+ + 1-hydroxy-2-methyl-2-(E)-butenyl 4-diphosphate + NADH → H2O + Isopentenyl diphosphate + NAD+  (cytosol)
   Genes: WP_072624705.1 or WP_084450043.1

16. Thiazole phosphate synthesis
   ATP + L-Cysteine + 1-deoxy-D-xylulose 5-phosphate + L-Tyrosine → 4-Methyl-5-(2-phosphoethyl)-thiazole + L-Alanine + AMP + CO2 + H+ + H2O + Diphosphate + 4-Hydroxy-benzyl alcohol  (cytosol)

17. Thiamine-phosphate diphosphorylase, EC 2.5.1.3
   2-Methyl-4-amino-5-hydroxymethylpyrimidine diphosphate + 4-Methyl-5-(2-phosphoethyl)-thiazole + H+ → Diphosphate + Thiamin monophosphate  (cytosol)
   Genes: WP_084450070.1

18. Thiamine-phosphate kinase, EC 2.7.4.16
   ATP + Thiamin monophosphate → ADP + Thiamine diphosphate  (cytosol)
   Genes: WP_084449449.1 or WP_084451343.1

19. 2-oxoglutarate decarboxylase, EC 4.1.1.71
   2-Oxoglutarate + H+ + Thiamine diphosphate → CO2 + Succinate semialdehyde-thiamin diphosphate anion  (cytosol)
   Genes: WP_084449938.1

20. 2-succinyl-6-hydroxy-2,4-cyclohexadiene 1-carboxylate synthase
   Isochorismate + Succinate semialdehyde-thiamin diphosphate anion → 2-Succinyl-6-hydroxy-2,4-cyclohexadiene-1-carboxylate + Pyruvate + Thiamine diphosphate  (cytosol)
   Genes: WP_084449938.1

21. O-succinylbenzoate-CoA synthase, EC 4.2.1.113
   2-Succinyl-6-hydroxy-2,4-cyclohexadiene-1-carboxylate → H2O + O-Succinylbenzoate  (cytosol)
   Genes: WP_084449935.1

22. O-succinylbenzoate-CoA ligase, EC 6.2.1.26
   ATP + CoA + O-Succinylbenzoate → AMP + Diphosphate + O-Succinylbenzoyl-CoA  (cytosol)
   Genes: WP_084449928.1 or WP_084450378.1 or WP_084450638.1

23. Naphthoate synthase, EC 4.1.3.36
   O-Succinylbenzoyl-CoA → CoA + 1,4-Dihydroxy-2-naphthoate  (cytosol)
   Genes: WP_084449930.1

24. Thiamin pyrophosphatase, EC 3.6.1.15
   H2O + Thiamine diphosphate → H+ + Phosphate + Thiamin monophosphate  (cytosol)
   Genes: WP_072626027.1

25. Acidphosphatase, EC 3.1.3.2
   2 H2O + Thiamine diphosphate → H+ + 2 Phosphate + Thiamin  (cytosol)

26. Dihydrofolate synthase, EC 6.3.2.17
   ATP + Dihydropteroate + L-Glutamate → ADP + 7,8-Dihydrofolate + H+ + Phosphate  (cytosol)
   Genes: WP_084452338.1

27. Dihydrofolate reductase, EC 1.5.1.3
   7,8-Dihydrofolate + H+ + NADPH ⇌ NADP+ + 5,6,7,8-Tetrahydrofolate  (cytosol)
   Genes: WP_084451323.1

28. Glutamyl-tRNA synthetase, EC 6.1.1.24
   ATP + L-Glutamate + TRNA (Glu) → AMP + L-Glutamyl-tRNA(Glu) + Diphosphate  (cytosol)
   Genes: WP_084449439.1

29. Glutamyl-tRNA reductase, EC 1.2.1.70
   L-Glutamyl-tRNA(Glu) + H+ + NADPH → L-Glutamate 1-semialdehyde + NADP+ + TRNA (Glu)  (cytosol)
   Genes: WP_084452441.1

30. Glutamate-1-semialdehyde aminotransferase, EC 5.4.3.8
   L-Glutamate 1-semialdehyde ⇌ 5-Amino-4-oxopentanoate  (cytosol)
   Genes: WP_084450291.1 or WP_084452431.1

31. Porphobilinogen synthase, EC 4.2.1.24
   2 5-Amino-4-oxopentanoate → H+ + 2 H2O + Porphobilinogen  (cytosol)
   Genes: WP_084452435.1

32. Hydroxymethylbilane synthase, EC 4.3.1.8
   H2O + 4 Porphobilinogen → Hydroxymethylbilane + 4 Ammonium  (cytosol)
   Genes: WP_084452439.1

33. Uroporphyrinogen-III synthase, EC 4.2.1.75
   Hydroxymethylbilane → H2O + Uroporphyrinogen III  (cytosol)
   Genes: WP_084449520.1 or WP_084452437.1

34. Uroporphyrinogen methyltransferase, EC 2.1.1.107
   2 S-Adenosyl-L-methionine + Uroporphyrinogen III → 2 S-Adenosyl-L-homocysteine + Dihydrosirohydrochlorin + H+  (cytosol)
   Genes: WP_084449520.1

35. Sirohydrochlorin dehydrogenase (NAD), EC 1.3.1.76
   Dihydrosirohydrochlorin + NAD+ → H+ + NADH + Sirohydrochlorin  (cytosol)
   Genes: WP_084449520.1

36. Sirohydrochlorin ferrochelatase, EC 4.99.1.4
   Fe2+ + Sirohydrochlorin → 3 H+ + Siroheme  (cytosol)
   Genes: WP_084449520.1

37. SHCHD3
   Dihydrosirohydrochlorin + NAD+ → H+ + NADH + Sirohydrochlorin 2  (cytosol)
   Genes: WP_084449520.1

38. Uroporphyrinogen decarboxylase (uroporphyrinogen III), EC 4.1.1.37
   4 H+ + Uroporphyrinogen III → 4 CO2 + Coproporphyrinogen III  (cytosol)
   Genes: WP_084452669.1

39. Coproporphyrinogen oxidase (O2 required), EC 1.3.3.3
   Coproporphyrinogen III + 2 H+ + O2 → 2 CO2 + 2 H2O + Protoporphyrinogen IX  (cytosol)
   Genes: WP_084451271.1

40. Protoporphyrinogen oxidase (aerobic), EC 1.3.3.4
   1.5 O2 + Protoporphyrinogen IX → 3 H2O + Protoporphyrin  (cytosol)
   Genes: WP_084452673.1

41. Ferrochelatase, EC 4.99.1.1
   Fe2+ + Protoporphyrin → 2 H+ + Protoheme  (cytosol)
   Genes: WP_084450440.1

42. O-Phospho-4-hydroxy-L-threonine:2-oxoglutarate aminotransferase, EC 2.6.1.52
   L-Glutamate + 2-Oxo-3-hydroxy-4-phosphobutanoate ⇌ 2-Oxoglutarate + O-Phospho-4-hydroxy-L-threonine  (cytosol)
   Genes: WP_084451384.1

43. 4-Hydroxy-L-threonine synthase, EC 4.2.3.1
   H2O + O-Phospho-4-hydroxy-L-threonine → 4-Hydroxy-L-threonine + Phosphate  (cytosol)
   Genes: WP_084449352.1

44. 4-Hydroxy-L-threonine kinase, EC 2.7.1
   4-Hydroxy-L-threonine + ATP → ADP + H+ + O-Phospho-4-hydroxy-L-threonine  (cytosol)

45. S-adenosylmethione:2-demthylmenaquinole methyltransferase (menaquinone 8), EC 2.1.1.163
   2-Demethylmenaquinol 8 + S-Adenosyl-L-methionine → S-Adenosyl-L-homocysteine + H+ + Menaquinol 8  (cytosol)
   Genes: WP_084449395.1

46. 4-amino-2-methyl-5-phosphomethylpyrimidine synthetase
   5-amino-1-(5-phospho-D-ribosyl)imidazole + H2O → 4-Amino-2-methyl-5-phosphomethylpyrimidine + 2 Formate + 4 H+  (cytosol)
   Genes: WP_084450148.1

47. Phosphomethylpyrimidine kinase, EC 2.7.4.7
   4-Amino-2-methyl-5-phosphomethylpyrimidine + ATP → 2-Methyl-4-amino-5-hydroxymethylpyrimidine diphosphate + ADP  (cytosol)
   Genes: WP_084450068.1

48. 2-Methyl-4-amino-5-hydroxymethylpyrimidine diphosphatase
   2-Methyl-4-amino-5-hydroxymethylpyrimidine diphosphate + H2O → 4-Amino-2-methyl-5-phosphomethylpyrimidine + H+ + Phosphate  (cytosol)
   Genes: WP_072626027.1

49. 4-amino-2-methyl-5-phosphomethylpyrimidine synthetase
   5-amino-1-(5-phospho-D-ribosyl)imidazole + H2O + NAD+ → 4-Amino-2-methyl-5-phosphomethylpyrimidine + 2 Formate + 3 H+ + NADH  (cytosol)
   Genes: WP_084450148.1

50. Aspartate 1-decarboxylase, EC 4.1.1.15
   L-Aspartate + H+ → Beta-Alanine + CO2  (cytosol)
   Genes: WP_072625447.1 or WP_084451567.1

51. Pantothenate synthase, EC 6.3.2.1
   Beta-Alanine + ATP + (R)-Pantoate → AMP + H+ + (R)-Pantothenate + Diphosphate  (cytosol)
   Genes: WP_084452530.1 or WP_084452810.1

52. Pantothenate kinase, EC 2.7.1.33
   ATP + (R)-Pantothenate → D-4'-Phosphopantothenate + ADP + H+  (cytosol)
   Genes: WP_084450197.1 or WP_084450309.1

53. Phosphopantothenate-cysteine ligase, EC 6.3.2.5
   D-4'-Phosphopantothenate + CTP + L-Cysteine → N-((R)-4-Phosphopantothenoyl)-L-cysteine + CMP + H+ + Diphosphate  (cytosol)
   Genes: WP_084451752.1

54. Phosphopantothenoylcysteine decarboxylase, EC 4.1.1.36
   N-((R)-4-Phosphopantothenoyl)-L-cysteine + H+ → CO2 + Pantetheine 4'-phosphate  (cytosol)
   Genes: WP_084451752.1

55. Pantetheine-phosphate adenylyltransferase, EC 2.7.7.3
   ATP + H+ + Pantetheine 4'-phosphate → Dephospho-CoA + Diphosphate  (cytosol)
   Genes: WP_084449453.1

56. Dephospho-CoA kinase, EC 2.7.1.24
   ATP + Dephospho-CoA → ADP + CoA + H+  (cytosol)
   Genes: WP_084451687.1

57. L-aspartate oxidase, EC 1.5.99
   L-Aspartate + Fumarate → H+ + Iminoaspartate + Succinate  (cytosol)
   Genes: WP_084452528.1

58. Quinolinate synthase, EC 2.5.1.72
   Dihydroxyacetone phosphate + Iminoaspartate → 2 H2O + Phosphate + Quinolinate  (cytosol)
   Genes: WP_084450744.1

59. Nicotinate-nucleotide diphosphorylase (carboxylating), EC 2.4.2.19
   2 H+ + 5-Phospho-alpha-D-ribose 1-diphosphate + Quinolinate → CO2 + Nicotinate D-ribonucleotide + Diphosphate  (cytosol)
   Genes: WP_084452526.1

60. Biotin synthase, EC 2.8.1.6
   Dethiobiotin + 2 Sulfur ⇌ Biotin + Hydrogen sulfide  (cytosol)
   Genes: WP_084452615.1

61. Cobinamide adenyltransferase, EC 2.5.1.17
   ATP + Cobinamide + H+ ⇌ Adenosyl cobinamide + Inorganic triphosphate  (cytosol)
   Genes: WP_084449522.1

62. Cob(I)alamin adenosyltransferase, EC 2.5.1.17
   ATP + Cob(I)alamin + H+ ⇌ Adenosylcobalamin + Inorganic triphosphate  (cytosol)
   Genes: WP_084449522.1

63. Cobinamide adenyltransferase
   ATP + Cobinamide + H2O → Adenosyl cobinamide + Phosphate + Diphosphate  (cytosol)

64. Cob(I)alamin adenosyltransferase, EC 2.5.1.17
   ATP + Cob(I)alamin + H2O → Adenosylcobalamin + Phosphate + Diphosphate  (cytosol)

65. 3,4-Dihydroxy-2-butanone-4-phosphate synthase, EC 4.1.99.12
   D-Ribulose 5-phosphate → 3,4-dihydroxy-2-butanone 4-phosphate + Formate + H+  (cytosol)

66. Riboflavin synthase, EC 2.5.1.78
   4-(1-D-Ribitylamino)-5-aminouracil + 3,4-dihydroxy-2-butanone 4-phosphate → 6,7-Dimethyl-8-(1-D-ribityl)lumazine + 2 H2O + Phosphate  (cytosol)
   Genes: WP_084450251.1 and WP_084450253.1

67. Riboflavin synthase, EC 2.5.1.9
   2 6,7-Dimethyl-8-(1-D-ribityl)lumazine → 4-(1-D-Ribitylamino)-5-aminouracil + Riboflavin  (cytosol)
   Genes: WP_084450251.1 and WP_084450253.1

68. Riboflavin kinase, EC 2.7.1.26
   ATP + Riboflavin → ADP + FMN + H+  (cytosol)
   Genes: WP_072624216.1 or WP_084452121.1

69. FMN adenylyltransferase, EC 2.7.7.2
   ATP + FMN + H+ → FAD + Diphosphate  (cytosol)
   Genes: WP_072624216.1

70. FMN reductase, EC 1.5.1.42
   FMN + H+ + NADH → Reduced FMN + NAD+  (cytosol)
   Genes: WP_084450584.1 or WP_084450841.1 or WP_084452968.1

71. FMN reductase, EC 1.5.1.39
   FMN + H+ + NADPH → Reduced FMN + NADP+  (cytosol)
   Genes: WP_084450841.1 or WP_084452968.1

72. Erythrose 4-phosphate dehydrogenase, EC 1.2.1.72
   D-Erythrose 4-phosphate + H2O + NAD+ ⇌ 4-Phospho-D-erythronate + 2 H+ + NADH  (cytosol)

73. Erythronate 4-phosphate (4per) dehydrogenase, EC 1.1.1.290
   4-Phospho-D-erythronate + NAD+ ⇌ H+ + NADH + 2-Oxo-3-hydroxy-4-phosphobutanoate  (cytosol)

74. FAD reductase, EC 1.5.1.45
   FAD + H+ + NADH → FADH2 + NAD+  (cytosol)
   Genes: WP_084450152.1

75. Glutathione oxidoreductase, EC 1.8.1.7
   Oxidized glutathione + H+ + NADPH ⇌ 2 Reduced glutathione + NADP+  (cytosol)
   Genes: WP_084449877.1 or WP_084450356.1

76. Glutathione hydralase (periplasmic), EC 3.4.19, 3.4.19.13
   Reduced glutathione + H2O → Cys-Gly + L-Glutamate  (periplasm)
   Genes: WP_084451298.1

77. GTP cyclohydrolase I, EC 3.5.4.16
   GTP + H2O → 2-Amino-4-hydroxy-6-(erythro-1,2,3-trihydroxypropyl)dihydropteridine triphosphate + Formate + H+  (cytosol)
   Genes: WP_084452546.1

78. Dihydroneopterin triphosphate pyrophosphatase, EC 3.6.1.67
   2-Amino-4-hydroxy-6-(erythro-1,2,3-trihydroxypropyl)dihydropteridine triphosphate + H2O → Dihydroneopterin monophosphate + H+ + Diphosphate  (cytosol)
   Genes: WP_084450041.1 or WP_084450051.1 or WP_084451802.1 or WP_084452280.1

79. Dihydroneopterin monophosphate dephosphorylase, EC 3.6.1.-
   Dihydroneopterin monophosphate + H2O → Dihydroneopterin + Phosphate  (cytosol)
   Genes: WP_072626027.1 or WP_084452280.1 or WP_084453041.1

80. GTP cyclohydrolase II (25drapp), EC 3.5.4.25
   GTP + 3 H2O → 2,5-Diamino-6-(ribosylamino)-4-(3H)-pyrimidinone 5'-phosphate + Formate + 2 H+ + Diphosphate  (cytosol)

81. Diaminohydroxyphosphoribosylaminopryrimidine deaminase (25drapp), EC 3.5.4.26
   2,5-Diamino-6-(ribosylamino)-4-(3H)-pyrimidinone 5'-phosphate + H+ + H2O → 5-Amino-6-(5'-phosphoribosylamino)uracil + Ammonium  (cytosol)
   Genes: WP_084450250.1

82. 5-amino-6-(5-phosphoribosylamino)uracil reductase, EC 1.1.1.193
   5-Amino-6-(5'-phosphoribosylamino)uracil + H+ + NADPH → 5-Amino-6-(5'-phosphoribitylamino)uracil + NADP+  (cytosol)
   Genes: WP_084450250.1 or WP_084452688.1

83. Pyrimidine phosphatase, EC 3.1.3.-
   5-Amino-6-(5'-phosphoribitylamino)uracil + H2O → 4-(1-D-Ribitylamino)-5-aminouracil + Phosphate  (cytosol)

84. GTP diphosphokinase, EC 2.7.6.5
   ATP + GTP → AMP + Guanosine 3'-diphosphate 5'-triphosphate + H+  (cytosol)
   Genes: WP_084449880.1 or WP_084452774.1

85. Guanosine 3'-diphosphate 5'-triphosphate 3'-diphosphatase, EC 3.1.7.2
   Guanosine 3'-diphosphate 5'-triphosphate + H2O → GTP + Diphosphate  (cytosol)
   Genes: WP_084450177.1

86. Guanosine-5'-triphosphate,3'-diphosphate diphosphatase, EC 3.6.1.40
   Guanosine 3'-diphosphate 5'-triphosphate + H2O → H+ + Phosphate + Guanosine 3',5'-bis(diphosphate)  (cytosol)
   Genes: WP_084450181.1

87. Guanosine-3',5'-bis(diphosphate) 3'-diphosphatase, EC 3.1.7.2
   H2O + Guanosine 3',5'-bis(diphosphate) → GDP + Diphosphate  (cytosol)
   Genes: WP_084450177.1

88. Hydroxyethylthiazole kinase, EC 2.7.1.50
   4-Methyl-5-(2-hydroxyethyl)-thiazole + ATP → 4-Methyl-5-(2-phosphoethyl)-thiazole + ADP + H+  (cytosol)
   Genes: WP_084450149.1

89. Hydroxymethylpyrimidine kinase (ATP), EC 2.7.1.49
   4-Amino-5-hydroxymethyl-2-methylpyrimidine + ATP → 4-Amino-2-methyl-5-phosphomethylpyrimidine + ADP + H+  (cytosol)
   Genes: WP_084449560.1 or WP_084450068.1

90. Isochorismate synthase, EC 5.4.4.2
   Chorismate ⇌ Isochorismate  (cytosol)
   Genes: WP_084450135.1

91. Isochorismatase, EC 3.3.2.1
   H2O + Isochorismate → 2,3-Dihydro-2,3-dihydroxybenzoate + Pyruvate  (cytosol)

92. 2,3-dihydro-2,3-dihydroxybenzoate dehydrogenase, EC 1.3.1.28
   2,3-Dihydro-2,3-dihydroxybenzoate + NAD+ ⇌ 2,3-Dihydroxybenzoate + H+ + NADH  (cytosol)

93. 2,3-dihydroxybenzoate adenylate synthase, EC 2.7.7.58
   2,3-Dihydroxybenzoate + ATP + H+ → (2,3-Dihydroxybenzoyl)adenylate + Diphosphate  (cytosol)

94. Enterochelin synthase
   3 (2,3-Dihydroxybenzoyl)adenylate + 3 L-seryl-AMP → 6 AMP + Enterochelin + 9 H+  (cytosol)
   Genes: WP_084451897.1

95. 3-methyl-2-oxobutanoate hydroxymethyltransferase, EC 2.1.2.11
   3-Methyl-2-oxobutanoate + H2O + 5,10-Methylenetetrahydrofolate → 2-Dehydropantoate + 5,6,7,8-Tetrahydrofolate  (cytosol)
   Genes: WP_084451201.1

96. 2-dehydropantoate 2-reductase, EC 1.1.1.169
   2-Dehydropantoate + H+ + NADPH → NADP+ + (R)-Pantoate  (cytosol)
   Genes: WP_072624070.1 or WP_084452022.1

97. NAD diphosphatase, EC 3.6.1.9
   H2O + NAD+ → AMP + 2 H+ + NMN  (cytosol)
   Genes: WP_084449410.1 or WP_084450160.1

98. NMN nucleosidase, EC 3.2.2.14
   H2O + NMN → H+ + Nicotinamide + Alpha-D-Ribose 5-phosphate  (cytosol)

99. Nicotinamidase, EC 3.5.1.19
   H2O + Nicotinamide → Nicotinate + Ammonium  (cytosol)
   Genes: WP_084452201.1

100. NAD kinase, EC 2.7.1.23
   ATP + NAD+ → ADP + H+ + NADP+  (cytosol)
   Genes: WP_084451814.1

101. Pyridoxamine kinase, EC 2.7.1.35
   ATP + Pyridoxamine → ADP + H+ + Pyridoxamine 5'-phosphate  (cytosol)
   Genes: WP_084449560.1

102. Pyridoxamine 5'-phosphate oxidase, EC 1.4.3.5
   H2O + O2 + Pyridoxamine 5'-phosphate → Hydrogen peroxide + Ammonium + Pyridoxal 5'-phosphate  (cytosol)
   Genes: WP_084451379.1

103. Pyridoxal 5-phosphate phosphatase, EC 3.1.3.74
   H2O + Pyridoxal 5'-phosphate → Phosphate + Pyridoxal  (cytosol)
   Genes: WP_084449430.1 or WP_084449560.1 or WP_084449778.1

104. Pyridoxal kinase, EC 2.7.1.35
   ATP + Pyridoxal → ADP + H+ + Pyridoxal 5'-phosphate  (cytosol)
   Genes: WP_084449560.1

105. Ribosylnicotinamide kinase, EC 2.7.1.22
   ATP + N Ribosylnicotinamide C11H15N2O5 → ADP + H+ + NMN  (cytosol)
   Genes: WP_084450901.1

106. (L-seryl)adenylate synthase
   ATP + H+ + L-Serine ⇌ Diphosphate + L-seryl-AMP  (cytosol)
   Genes: WP_084449297.1

107. Pyridoxine 5'-phosphate oxidase, EC 1.4.3.5
   O2 + Pyridoxine 5'-phosphate → Hydrogen peroxide + Pyridoxal 5'-phosphate  (cytosol)
   Genes: WP_084451379.1

108. Pyridoxine 5-phosphate phosphatase, EC 3.1.3.74
   H2O + Pyridoxine 5'-phosphate → Phosphate + Pyridoxine  (cytosol)
   Genes: WP_084449560.1 or WP_084449778.1

109. Pyridoxine kinase, EC 2.7.1.35
   ATP + Pyridoxine → ADP + H+ + Pyridoxine 5'-phosphate  (cytosol)
   Genes: WP_084449560.1